Target: Vasp
Organism: Mus musculus (translated from human by orthology)
Evidence: text mining, prediction, high-throughput screens or automatic expansion of pathway diagrams; not curated as such by hand
Identifier: P70460
Protein name: Vasodilator-stimulated phosphoprotein

Text-mined or predicted regulation:
1. Pts (6-pyruvoyl tetrahydrobiopterin synthase) acts on Vasp [Sparser; PMID 18195108, 22182832, 25048900, 27515066, 28661475, 30046761]
2. Abl1 (Tyrosine-protein kinase ABL1) acts on Vasp [REACH; PMID 24401601, 26221026, 26336132, 28783324]
3. Pkd1 (Polycystin-1) acts on Vasp [REACH, Sparser; PMID 23846685, 24401601, 28051168]
4. F2 (Prothrombin) acts on Vasp [REACH, RLIMS-P; PMID 16197368, 27746688]
5. Adora2b (Adenosine receptor A2b) acts on Vasp [REACH; PMID 25850656]
6. Cdk7 (Cyclin-dependent kinase 7) acts on Vasp [Sparser; PMID 12054676]
7. Cxcl1 (Growth-regulated alpha protein) acts on Vasp [REACH; PMID 27746688]
8. Cxcl2 (C-X-C motif chemokine 2) acts on Vasp [REACH; PMID 27746688]
9. Cyth3 (Cytohesin-3) acts on Vasp [REACH; PMID 19165715]
10. Egf (Pro-epidermal growth factor) acts on Vasp [REACH; PMID 23162660]
11. Fpr1 (N-formyl peptide receptor 1) acts on Vasp [Sparser; PMID 20483741]
12. Gucy2c (Guanylyl cyclase C) acts on Vasp [REACH, Sparser; PMID 21702043]
13. Il6 (Interleukin-6) acts on Vasp [Sparser; PMID 23782265]
14. Pkd2 (Polycystin-2) acts on Vasp [REACH, RLIMS-P, Sparser; PMID 26336132]
15. Prkcb (Protein kinase C beta type) acts on Vasp [NetworKIN; PMID 17570479]
16. Rasgrp3 acts on Vasp [REACH; PMID 29890296]
17. Rps6ka3 (Ribosomal protein S6 kinase alpha-3) acts on Vasp [NetworKIN; PMID 17570479]
18. Serpinb1a (Leukocyte elastase inhibitor A) acts on Vasp [Sparser; PMID 7980622]
19. Sgk1 (Serine/threonine-protein kinase Sgk1) acts on Vasp [NetworKIN; PMID 17570479]
20. Stk4 (Serine/threonine-protein kinase 4) acts on Vasp [Sparser; PMID 29459865]
21. Hif1a (Hypoxia-inducible factor 1-alpha) induces transcription of Vasp [ExTRI; PMID 22320863]
22. Transcription factors without a cited paper, each regulates transcription of Vasp: Atf1, Creb1, Snai2 [HOCOMOCO, ReMap, DoRothEA confidence C]; Atf7, Bhlhe40, Cebpd, Elf1, Etv1, Etv4, Etv6, Fli1, Gm28047, Hbp1, Irf2, Jund, Kdm5b, Klf13, Klf4, Klf5, Maz, Mbd3, Mnt, Mynn, Nfe2l2, Nfya, Nr1h2, Pax5, Rbpj, Six5, Smad1, Smad5, Sox9, Sp1, Sp4, Tgif2, Yy1, Zeb1, Zkscan1, Znf207, Znf740 [ReMap, DoRothEA confidence D]; Cebpa, Ctcf, Fos, Hnf4a, Stat1, Tfap2c [PAZAR, DoRothEA confidence D]; E2f4, Spi1 [ARACNe-GTEx, PAZAR, DoRothEA confidence D]; Egr1, Ets1 [PAZAR, ReMap, DoRothEA confidence B]; Ep300 [ENCODE-distal]; Myc [RegNetwork, TRED, DoRothEA confidence D]; Neurod1, Znf143 [JASPAR, ReMap, DoRothEA confidence C]; Nfkb1, Srf [ARACNe-GTEx, ReMap, DoRothEA confidence C]; Srebf1 [HOCOMOCO, JASPAR, ReMap, DoRothEA confidence C]; Zbtb7a [ENCODE-proximal]
23. Phosphorylation at Tyr39 by Abl1 [REACH; PMID 24401601, 26221026, 26336132, 28783324]
24. Phosphorylation at Ser153 by Pts [Sparser; PMID 18195108, 22182832, 25048900, 27515066, 30046761]; Pkd1 [REACH, Sparser; PMID 23846685, 24401601, 28051168]; F2 [REACH, RLIMS-P; PMID 16197368, 27746688]; Prkaa1 [Sparser; PMID 24401601]; Adora2b [REACH; PMID 25850656]; Cxcl2 [REACH; PMID 27746688]; Cxcl1 [REACH; PMID 27746688]; Cyth3 [REACH; PMID 19165715]; Rasgrp3 [REACH; PMID 29890296]; Vasp [REACH; PMID 25298072]; Cdk7 [Sparser; PMID 12054676]; Stk4 [Sparser; PMID 29459865]; Gucy2c [Sparser; PMID 21702043]; Il6 [Sparser; PMID 23782265]; Serpinb1a [Sparser; PMID 7980622]; Irak1 [Sparser; PMID 20044140]; Prkce [Sparser; PMID 20044140]
25. Phosphorylation at Ser235 by Pts [Sparser; PMID 18195108, 22182832, 25048900, 28661475]; Nppa [REACH, Sparser; PMID 10922374, 18079117, 22216296, 29391544]; Prkaa1 [Sparser; PMID 24401601]; Cxcl2 [REACH; PMID 27746688]; Cxcl1 [REACH; PMID 27746688]; F2 [REACH; PMID 27746688]; Vasp [REACH; PMID 21702043]; Cdk7 [Sparser; PMID 12054676]; Gucy2c [REACH, Sparser; PMID 21702043]; Egf [REACH; PMID 23162660]; Fpr1 [Sparser; PMID 20483741]
26. Phosphorylation at Thr274 by Pts [Sparser; PMID 18195108, 25048900]
27. Phosphorylation at Ser317 by Pkd1 [REACH, Sparser; PMID 23846685, 24401601]; Pkd2 [REACH, RLIMS-P, Sparser; PMID 26336132]
28. Phosphorylation at Ser319 by Prkd1 [Sparser; PMID 28051168]; Pkd1 [REACH, Sparser; PMID 28051168]